A KEGG organism pathway
Organism: Anatilimnocola aggregata (Prokaryotes > Bacteria > Planctomycetota > Anatilimnocola)
The steps and any description are KEGG's general ones. This genome's genes are matched to them by orthology.

Reactions
* Isopenicillin N <=> Penicillin N (R04147, EC 5.1.1.17). Catalysed by isopenicillin-N epimerase: cefD_1 (ETAA8_46010).
* Cephalosporin C => Deacetylcephalosporin C. Cephalosporin C + H2O <=> Deacetylcephalosporin C + Acetate (R03062, EC 3.1.1.41). Catalysed by cephalosporin-C deacetylase: axe7A_1 (ETAA8_07020).
* Penicillin => 6-Aminopenicillanate. Penicillin + H2O <=> Carboxylate + 6-Aminopenicillanate (R02170, EC 3.5.1.11). Catalysed by penicillin G amidase: quiP (ETAA8_48640).

Other genes on the map
* ETAA8_22630: Acyl-coenzyme A:6-aminopenicillanic acid acyl-transferase [K19200]

The pathway described above: Penicillin and cephalosporin biosynthesis - Anatilimnocola aggregata
KEGG pathway aagg00311
Class: Metabolism > Biosynthesis of other secondary metabolites

Penicillins (Penams) and cephalosporins (cephems) are beta-lactam antibiotics containing 6-aminopenicillanate (6-APA) and 7-aminocephalosporanate (7-ACA) nuclei, respectively. 6-APA and 7-ACA are key intermediates for a variety of semisynthetic penicillin and cephalosporin derivatives. Penicillins are produced only by fungi, while cephalosporins (including cephamycins) are produced by fungi and bacteria. Both antibiotics are synthesized from L-2-aminoadipate, L-cysteine and L-valine through a common pathway. It starts with the condensation of these three amino acids by the non-ribosomal peptide synthetase to form the tripeptide delta-(L-2-aminoadipyl)-L-cysteinyl-D-valine (ACV). The linear ACV tripeptide is then converted to bicyclic isopenicillin N by isopenicillin N synthase, in which the beta-lactam ring is formed. Isopenicillin N is the branch point of penicillin and cephalosporin pathways.
